Oxidative phosphorylation - Streptococcus pseudoporcinus
KEGG pathway spsu00190
Organism: Streptococcus pseudoporcinus (Prokaryotes > Bacteria > Bacilli > Streptococcus)
Projected from a reference pathway through KEGG orthologs, so not all of it need apply to this organism.
Class: Metabolism > Energy metabolism

[Genes]
NCTC13786_01081: pyridine nucleotide-disulfide oxidoreductase [K03885; EC 1.6.5.9]
cydA (NCTC13786_01080): cytochrome d ubiquinol oxidase subunit I [K00425; EC 7.1.1.7]
cydB (NCTC13786_01079): cytochrome d ubiquinol oxidase subunit II [K00426; EC 7.1.1.7]
atpA (NCTC13786_01985): F0F1 ATP synthase subunit alpha [K02111; EC 7.1.2.2, 7.2.2.1]
atpD (NCTC13786_01987): ATP synthase F0F1 subunit beta [K02112; EC 7.1.2.2, 7.2.2.1]
atpG (NCTC13786_01986): F0F1 ATP synthase subunit gamma [K02115]
atpH (NCTC13786_01984): F0F1 ATP synthase subunit delta [K02113]
atpC (NCTC13786_01988): ATP synthase F1, epsilon subunit [K02114]
atpB (NCTC13786_01982): ATP synthase F0, A subunit [K02108]
atpF (NCTC13786_01983): ATP synthase F0F1 subunit B [K02109]
atpE (NCTC13786_01981): ATP synthase F0F1 subunit C [K02110]
ntpA (NCTC13786_01029): V-type sodium ATPase catalytic subunit A [K02117; EC 7.1.2.2, 7.2.2.1]
ntpB (NCTC13786_01028): V-type sodium ATPase subunit B [K02118]
ntpC (NCTC13786_01031): V-type H+-transporting ATPase subunit C [K02119]
ntpD (NCTC13786_01027): V-type H+-transporting ATPase subunit D [K02120]
ntpE (NCTC13786_01032): V-type H+-transporting ATPase subunit E [K02121]
ntpF (NCTC13786_01030): V-type H+-transporting ATPase subunit F [K02122]
NCTC13786_01035: V-type ATP synthase subunit G [K02107]
ntpI (NCTC13786_01034): V-type H+-transporting ATPase subunit I [K02123]
ntpK (NCTC13786_01033): v-type sodium ATP synthase subunit K [K02124]
ppaC (NCTC13786_01725): putative manganese-dependent inorganic pyrophosphatase [K15986; EC 3.6.1.1]

[Modules complete in this genome]
F-type ATPase, prokaryotes and chloroplasts (M00157)
V/A-type ATPase, prokaryotes (M00159)
